EMBL GEMs Sporosarcina newyorkensis 2681: Fatty acid activation
Organism: Sporosarcina newyorkensis 2681
3 reactions and 3 genes.
The model file names no subsystems; reactions are grouped by the subsystem or pathway that their identifiers have in BiGG, VMH, KEGG or MetaCyc, so a group may be only a fragment of its pathway.

1. Fatty acid  CoA ligase  hexadecanoate, EC 6.2.1.3
   ATP + Coenzyme A + Hexadecanoate (n-C16:0) → AMP + Palmitoyl-CoA (n-C16:0CoA) + Diphosphate  (cytosol)
   Genes: WP_009497583.1 or WP_009765864.1 or WP_040758406.1

2. Fatty acid  CoA ligase  hexadecenoate
   ATP + Coenzyme A + Hexadecenoate (n-C16:1) → AMP + Hexadecenoyl-CoA (n-C16:1CoA) + Diphosphate  (cytosol)
   Genes: WP_009497583.1 or WP_009765864.1 or WP_040758406.1

3. Fatty acid  CoA ligase  octadecenoate
   ATP + Coenzyme A + Octadecenoate (n-C18:1) → AMP + Octadecenoyl-CoA (n-C18:1CoA) + Diphosphate  (cytosol)
   Genes: WP_009497583.1 or WP_009765864.1 or WP_040758406.1